Organism: Angiostrongylus costaricensis. Proteins placed by automatic annotation (unreviewed entries).

Member: cholesterol 7-desaturase (EC 1.14.19.21). Genes: ACOC_LOCUS5842 (A0A158PGZ5)
  cholesterol + NADPH + O2 + H(+) = 7-dehydrocholesterol + NADP(+) + 2 H2O [RHEA:45024]
  cholesterol + NADH + O2 + H(+) = 7-dehydrocholesterol + NAD(+) + 2 H2O [RHEA:51644]

Pathway: dafachronic acid biosynthesis (steroid hormone biosynthesis) in Angiostrongylus costaricensis.
